# Cell wall organisation > cutin and suberin > cuticular lipid formation > alkane-forming pathway

Organism: Acer truncatum
Source: MapMan bin assignment (PLAZA 5.0)

Cell wall organisation > cutin and suberin > cuticular lipid formation > alkane-forming pathway > CER1-CER3 alkane-forming complex (16):
Atru.chr11.1601, Atru.chr12.2330, Atru.chr13.801, Atru.chr2.1564, Atru.chr2.2131, Atru.chr3.2915, Atru.chr3.2971, Atru.chr5.2120, Atru.chr5.25, Atru.chr5.26, Atru.chr5.30, Atru.chr5.53, Atru.chr5.56, Atru.chr5.736, Atru.chr5.737, Atru.chr7.476

Identifier: 21.9.1.7
Parent bin: Cell wall organisation > cutin and suberin > cuticular lipid formation
Child terms with annotated genes: Cell wall organisation > cutin and suberin > cuticular lipid formation > alkane-forming pathway > CER1-CER3 alkane-forming complex (16)
